Pentose phosphate pathway in Acinetobacter wuhouensis

Class: Carbohydrate degradation. Proteins placed by automatic annotation (unreviewed entries).

Sub-pathway: D-ribose 5-phosphate from D-ribulose 5-phosphate (non-oxidative stage)
Step 1 of 1: ribose-5-phosphate isomerase (EC 5.3.1.6). Genes: rpiA (EXU28_15560, A0A4Q7AD78)
  aldehydo-D-ribose 5-phosphate = D-ribulose 5-phosphate [RHEA:14657]

Sub-pathway: D-glyceraldehyde 3-phosphate and beta-D-fructose 6-phosphate from D-ribose 5-phosphate and D-xylulose 5-phosphate (non-oxidative stage)
Step 2 of 3: transaldolase (EC 2.2.1.2). Genes: tal (EXU28_02565, A0A4Q7AM52)
  D-sedoheptulose 7-phosphate + D-glyceraldehyde 3-phosphate = D-erythrose 4-phosphate + beta-D-fructose 6-phosphate [RHEA:17053]
